One subsystem of Pfreii (Penicillium-GEMs), a genome-scale metabolic model of Penicillium freii: 3 reactions and 4 genes.
The model file names no subsystems; reactions are grouped by the subsystem or pathway that their identifiers have in BiGG, VMH, KEGG or MetaCyc, so a group may be only a fragment of its pathway.

1. 3,15-diacetylnivalenol acetyltransferase
   acetyl-CoA + 3,15-diacetylnivalenol => 3,4,15-triacetylnivalenol + coenzyme A
   Genes: KUM59071.1 or KUM60150.1

2. 3,4,15-triacetylnivalenol 3-esterase
   H2O + 3,4,15-triacetylnivalenol => acetate + 4,15-diacetylnivalenol + H+ (PROTON_CCO-CYTOSOL)
   Genes: KUM61150.1

3. no name ENZRXN-24258
   3,4,15-triacetoxyscirpenol + 2 H+ (PROTON_CCO-CYTOSOL) + 2 oxygen (OXYGEN-MOLECULE_CCO-CYTOSOL) + 2 NADPH => 7,8-dihydroxy-3,4,15-triacetoxyscirpenol + 2 H2O + 2 NADP+
   Genes: KUM62991.1

Genes: KUM59071.1, KUM60150.1, KUM62991.1, KUM61150.1

Subsystem: nivalenol biosynthesis